Arachidonic acid metabolism - Lottia gigantea (owl limpet)
KEGG pathway lgi00590
Organism: Lottia gigantea (owl limpet) (Eukaryotes > Animals > other Protostomes > Mollusks)
Genes are placed on KEGG's reference pathway by orthology. The organism may not use every step.
Class: Metabolism > Lipid metabolism

Reactions
  Phosphatidylcholine <=> Arachidonate. Phosphatidylcholine + H2O <=> 1-Acyl-sn-glycero-3-phosphocholine + Arachidonate (R01317, EC 3.1.1.4). Catalysed by secretory phospholipase A2: LOTGIDRAFT_135845, LOTGIDRAFT_222658, LOTGIDRAFT_54531; phospholipase B1, membrane-associated: LOTGIDRAFT_111188; cytosolic phospholipase A2: LOTGIDRAFT_52500; HRAS-like suppressor 3: LOTGIDRAFT_162789.
  Arachidonate => Prostaglandin G2. Arachidonate + 2 Oxygen <=> Prostaglandin G2 (R01590, EC 1.14.99.1). Catalysed by prostaglandin-endoperoxide synthase 2: LOTGIDRAFT_139178.
  Prostaglandin G2 => Prostaglandin H2. Prostaglandin H2 + Acceptor + H2O <=> Prostaglandin G2 + Reduced acceptor (R00073, EC 1.14.99.1). Catalysed by prostaglandin-endoperoxide synthase 2: LOTGIDRAFT_139178.
  Prostaglandin F2alpha => 15-Keto-prostaglandin F2alpha. Prostaglandin F2alpha + NAD+ <=> 15-Keto-prostaglandin F2alpha + NADH + H+ (R02683, EC 1.1.1.141). Catalysed by 15-hydroxyprostaglandin dehydrogenase (NAD): LOTGIDRAFT_126231, LOTGIDRAFT_128222, LOTGIDRAFT_132061, LOTGIDRAFT_204498, LOTGIDRAFT_208290, LOTGIDRAFT_226677, LOTGIDRAFT_235335.
  Prostaglandin H2 <=> Prostaglandin E2 (R02265, EC 5.3.99.3). Catalysed by microsomal prostaglandin-E synthase 2: LOTGIDRAFT_180368; cytosolic prostaglandin-E synthase: LOTGIDRAFT_167297.
  Prostaglandin E2 => (5Z,13E)-11alpha-Hydroxy-9,15-dioxoprost-5,13-dienoate. Prostaglandin E2 + NAD+ <=> (5Z,13E)-11alpha-Hydroxy-9,15-dioxoprost-5,13-dienoate + NADH + H+ (R02580, EC 1.1.1.141). Catalysed by 15-hydroxyprostaglandin dehydrogenase (NAD): LOTGIDRAFT_126231, LOTGIDRAFT_128222, LOTGIDRAFT_132061, LOTGIDRAFT_204498, LOTGIDRAFT_208290, LOTGIDRAFT_226677, LOTGIDRAFT_235335.
  (5Z,13E)-11alpha-Hydroxy-9,15-dioxoprost-5,13-dienoate => (5Z)-11alpha-Hydroxy-9,15-dioxoprostanoate. (5Z)-11alpha-Hydroxy-9,15-dioxoprostanoate + NAD+ <=> (5Z,13E)-11alpha-Hydroxy-9,15-dioxoprost-5,13-dienoate + NADH + H+ (R04556, EC 1.3.1.48). Catalysed by prostaglandin reductase 3: LOTGIDRAFT_201415; prostaglandin reductase 1: LOTGIDRAFT_124230; prostaglandin reductase 2: LOTGIDRAFT_118637.
  (5Z,13E)-11alpha-Hydroxy-9,15-dioxoprost-5,13-dienoate => (5Z)-11alpha-Hydroxy-9,15-dioxoprostanoate. (5Z)-11alpha-Hydroxy-9,15-dioxoprostanoate + NADP+ <=> (5Z,13E)-11alpha-Hydroxy-9,15-dioxoprost-5,13-dienoate + NADPH + H+ (R04557, EC 1.3.1.48). Catalysed by prostaglandin reductase 3: LOTGIDRAFT_201415; prostaglandin reductase 1: LOTGIDRAFT_124230; prostaglandin reductase 2: LOTGIDRAFT_118637.
  Prostaglandin E2 => Prostaglandin F2alpha. Prostaglandin F2alpha + NADP+ <=> Prostaglandin E2 + NADPH + H+ (R02581, EC 1.1.1.184, 1.1.1.189). Catalysed by carbonyl reductase 1: LOTGIDRAFT_191692.
  Prostaglandin H2 <=> Prostaglandin D2 (R02266, EC 5.3.99.2). Catalysed by prostaglandin-H2 D-isomerase / glutathione transferase: LOTGIDRAFT_124433, LOTGIDRAFT_134409, LOTGIDRAFT_153682, LOTGIDRAFT_160331, LOTGIDRAFT_173480, LOTGIDRAFT_204891, LOTGIDRAFT_227682, LOTGIDRAFT_231125, LOTGIDRAFT_238691, LOTGIDRAFT_239205.
  Prostaglandin H2 => Prostaglandin F2alpha. Thioredoxin + Prostaglandin H2 <=> Thioredoxin disulfide + Prostaglandin F2alpha (R09506, EC 1.11.1.20). Catalysed by prostamide/prostaglandin F2alpha synthase: LOTGIDRAFT_235844.
  15(S)-HPETE => (15S)-15-Hydroxy-5,8,11-cis-13-trans-eicosatetraenoate. 2 Glutathione + 15(S)-HPETE <=> Glutathione disulfide + (15S)-15-Hydroxy-5,8,11-cis-13-trans-eicosatetraenoate + H2O (R07035, EC 1.11.1.12). Catalysed by phospholipid-hydroperoxide glutathione peroxidase: LOTGIDRAFT_208098.
  Arachidonate => 5(S)-HPETE. Arachidonate + Oxygen <=> 5(S)-HPETE (R01595, EC 1.13.11.34). Catalysed by arachidonate 5-lipoxygenase: LOTGIDRAFT_137999, LOTGIDRAFT_171808, LOTGIDRAFT_209217, LOTGIDRAFT_224684.
  5(S)-HPETE => Leukotriene A4. 5(S)-HPETE <=> Leukotriene A4 + H2O (R03058, EC 1.13.11.34). Catalysed by arachidonate 5-lipoxygenase: LOTGIDRAFT_137999, LOTGIDRAFT_171808, LOTGIDRAFT_209217, LOTGIDRAFT_224684.
  Leukotriene A4 => Leukotriene B4. Leukotriene A4 + H2O <=> Leukotriene B4 (R03057, EC 3.3.2.6). Catalysed by leukotriene-A4 hydrolase: LOTGIDRAFT_222151.
  Leukotriene B4 => 12-Keto-leukotriene B4. Leukotriene B4 + NAD+ <=> 12-Keto-leukotriene B4 + H+ + NADH (R03863, EC 1.3.1.48). Catalysed by prostaglandin reductase 3: LOTGIDRAFT_201415; prostaglandin reductase 1: LOTGIDRAFT_124230; prostaglandin reductase 2: LOTGIDRAFT_118637.
  Leukotriene B4 => 12-Keto-leukotriene B4. Leukotriene B4 + NADP+ <=> 12-Keto-leukotriene B4 + H+ + NADPH (R03864, EC 1.3.1.48). Catalysed by prostaglandin reductase 3: LOTGIDRAFT_201415; prostaglandin reductase 1: LOTGIDRAFT_124230; prostaglandin reductase 2: LOTGIDRAFT_118637.
  Leukotriene C4 => Leukotriene D4. Leukotriene C4 + H2O <=> Leukotriene D4 + L-Glutamate (R09875, EC 3.4.19.14). Catalysed by gamma-glutamyltranspeptidase / glutathione hydrolase / leukotriene-C4 hydrolase: LOTGIDRAFT_152913, LOTGIDRAFT_182132, LOTGIDRAFT_188739, LOTGIDRAFT_208751, LOTGIDRAFT_82259.
  5(S)-HPETE => 5(S)-HETE. 2 Glutathione + 5(S)-HPETE <=> Glutathione disulfide + 5(S)-HETE + H2O (R07034, EC 1.11.1.12). Catalysed by phospholipid-hydroperoxide glutathione peroxidase: LOTGIDRAFT_208098.
  12(S)-HPETE => 12(S)-HETE. 2 Glutathione + 12(S)-HPETE <=> Glutathione disulfide + 12(S)-HETE + H2O (R13043, EC 1.11.1.12). Catalysed by phospholipid-hydroperoxide glutathione peroxidase: LOTGIDRAFT_208098.
